Protoporphyrin-IX biosynthesis in Candidatus Reidiella endopervernicosa

Class: Porphyrin-containing compound metabolism. Proteins placed by automatic annotation (unreviewed entries).

Sub-pathway: 5-aminolevulinate from L-glutamyl-tRNA(Glu)
Step 1 of 2: glutamyl-tRNA reductase (EC 1.2.1.70). Genes: hemA (HUE57_06635, A0A6N0HUW4)
  (S)-4-amino-5-oxopentanoate + tRNA(Glu) + NADP(+) = L-glutamyl-tRNA(Glu) + NADPH + H(+) [RHEA:12344]
Step 2 of 2: glutamate-1-semialdehyde 2,1-aminomutase (EC 5.4.3.8). Genes: hemL (HUE57_06840, A0A6N0HUE7)
  (S)-4-amino-5-oxopentanoate = 5-aminolevulinate [RHEA:14265]

Sub-pathway: coproporphyrinogen-III from 5-aminolevulinate
Step 1 of 4: porphobilinogen synthase (EC 4.2.1.24). Genes: hemB (HUE57_02465, A0A6N0HSB7)
  2 5-aminolevulinate = porphobilinogen + 2 H2O + H(+) [RHEA:24064]
Step 2 of 4: hydroxymethylbilane synthase (EC 2.5.1.61). Genes: hemC (HUE57_03955, A0A6N0HTN3)
  4 porphobilinogen + H2O = hydroxymethylbilane + 4 NH4(+) [RHEA:13185]
Step 4 of 4: uroporphyrinogen decarboxylase (EC 4.1.1.37). Genes: hemE (HUE57_04760, A0A6N0HTN4)
  uroporphyrinogen III + 4 H(+) = coproporphyrinogen III + 4 CO2 [RHEA:19865]

Sub-pathway: protoporphyrinogen-IX from coproporphyrinogen-III (AdoMet route)
Step 1 of 1: coproporphyrinogen dehydrogenase (EC 1.3.98.3). Genes: hemN (HUE57_08485, A0A6N0I0T5)
  coproporphyrinogen III + 2 S-adenosyl-L-methionine = protoporphyrinogen IX + 2 5'-deoxyadenosine + 2 L-methionine + 2 CO2 [RHEA:15425]

Sub-pathway: protoporphyrinogen-IX from coproporphyrinogen-III (O2 route)
Step 1 of 1: coproporphyrinogen oxidase (EC 1.3.3.3). Genes: hemF (HUE57_02425, A0A6N0HSN5)
  coproporphyrinogen III + O2 + 2 H(+) = protoporphyrinogen IX + 2 CO2 + 2 H2O [RHEA:18257]

Sub-pathway: protoporphyrin-IX from protoporphyrinogen-IX
Step 1 of 1. Genes: hemJ (HUE57_06885, A0A6N0HUZ3)
  protoporphyrinogen IX + 3 A = protoporphyrin IX + 3 AH2 [RHEA:62000]

Not placed at a step:
Other members. Genes: HUE57_03960 (A0A6N0HTN7)
